Fatty acid and lipid metabolism

Organism: Quercus suber
Source: Plant Reactome R-QSU-3906998; GO: lipid metabolic process (GO:0006629)

Inferred computationally, by protein orthology, from the curated rice pathway; names of forms and residue numbers follow that pathway's proteins.

Parent pathway: Metabolism and regulation
Contains the pathways:
- Choline biosynthesis I (followed by: Choline biosynthesis III)
- Choline biosynthesis III
- Acyl-CoA synthetase pathway
- Cholesterol biosynthesis I
- Cholesterol biosynthesis II (via 24,25-dihydrolanosterol)
- Cholesterol biosynthesis III (via desmosterol)
- Glycolipid desaturation
- Cardiolipin biosynthesis
- Phospholipid biosynthesis I
- Sphingolipid metabolism

Members (sub-pathways included) (72): LOC111993321, LOC112007593, LOC112009019, LOC112012330, LOC112012450, LOC112029596, LOC112031054, gene-CFP56_01843, gene-CFP56_02178, gene-CFP56_05704, gene-CFP56_06339, gene-CFP56_08339, gene-CFP56_10529, gene-CFP56_12856, gene-CFP56_13580, gene-CFP56_14115, gene-CFP56_14500, gene-CFP56_14501, gene-CFP56_14686, gene-CFP56_15194, gene-CFP56_15372, gene-CFP56_15881, gene-CFP56_16076, gene-CFP56_17038, gene-CFP56_18059, gene-CFP56_18968, gene-CFP56_23255, gene-CFP56_26553, gene-CFP56_26556, gene-CFP56_26636, gene-CFP56_26846, gene-CFP56_27937, gene-CFP56_29595, gene-CFP56_30601, gene-CFP56_30635, gene-CFP56_31115, gene-CFP56_34082, gene-CFP56_34496, gene-CFP56_37762, gene-CFP56_37763, gene-CFP56_38127, gene-CFP56_38529, gene-CFP56_38575, gene-CFP56_38613, gene-CFP56_39364, gene-CFP56_39642, gene-CFP56_42899, gene-CFP56_43171, gene-CFP56_44129, gene-CFP56_44667, gene-CFP56_44961, gene-CFP56_44963, gene-CFP56_44965, gene-CFP56_46180, gene-CFP56_47100, gene-CFP56_47169, gene-CFP56_47269, gene-CFP56_48645, gene-CFP56_51685, gene-CFP56_54248, gene-CFP56_56616, gene-CFP56_57536, gene-CFP56_58379, gene-CFP56_59138, gene-CFP56_59442, gene-CFP56_65355, gene-CFP56_70315, gene-CFP56_72700, gene-CFP56_73372, gene-CFP56_74225, gene-CFP56_77099, gene-CFP56_78430